GPER1 signaling

Organism: Danio rerio
Source: Reactome R-DRE-9634597

Inferred computationally, by protein orthology, from the curated human pathway; names of forms and residue numbers follow that pathway's proteins.

Evidence (PubMed): 11773440, 26190834, 22495674, 21844907, 28595943

Part of: G alpha (s) signalling events

Steps in order:

1. cAMP binds PKA tetramer
PKA tetramer + 4 cAMP → PKA tetramer:4xcAMP
Takes place in: cytosol
Where:
  PKA tetramer = complex of 2 PKA regulatory subunit, 2 PRKACA,PRKACB,PRKACG
  PKA regulatory subunit = any of PRKAR1A (prkar1aa), prkar1b, PRKAR2A (prkar2aa)
  PRKACA,PRKACB,PRKACG = any of PRKACA (prkacab), PRKACB (prkacba)
  cAMP = 3',5'-cyclic AMP(1-)
  PKA tetramer:4xcAMP = complex of PKA tetramer, 4 cAMP
Evidence (PubMed): 16407073
Follows, from another pathway: Adenylate cyclase produces cAMP (in PKA activation)
Leads to: step 2

2. cAMP induces dissociation of inactive PKA tetramers
PKA tetramer:4xcAMP → 2 PRKACA,PRKACB,PRKACG + cAMP:PKA regulatory subunit
Takes place in: cytosol
Catalysed by: PKA tetramer:4xcAMP, cAMP binding (active unit: PKA regulatory subunit)
Where:
  cAMP:PKA regulatory subunit = complex of 2 PKA regulatory subunit, 4 cAMP
Evidence (PubMed): 16407073
Leads on, in another pathway, to: Phosphorylation of Aquaporin-2 by Protein Kinase A (PKA) (in Vasopressin regulates renal water homeostasis via Aquaporins)

Members (5): prkacab, prkacba, prkar1aa, prkar1b, prkar2aa